Gut microbiome atlas model msp_0402: Vitamin B6 metabolism
Organism: unclassified Lachnoclostridium (metagenomic species pangenome msp_0402)
5 reactions.
The model file names no subsystems; reactions are grouped by the subsystem or pathway that their identifiers have in BiGG, VMH, KEGG or MetaCyc, so a group may be only a fragment of its pathway.

reaction | equation | compartment | EC | gene rule | PMID
ATP:pyridoxal 5'-phosphotransferase | ATP + Pyridoxal -> ADP + Pyridoxal phosphate | cytosol | 2.7.1.35 | - | -
ATP:pyridoxal 5'-phosphotransferase | ATP + Pyridoxol -> ADP + Pyridoxine phosphate | cytosol | 2.7.1.35 | - | -
ATP:pyridoxal 5'-phosphotransferase | ATP + PM -> ADP + Pyridoxamine phosphate | cytosol | 2.7.1.35 | - | -
O-Phospho-4-hydroxy-L-threonine:2-oxoglutarate aminotransferase | 2-Oxoglutarate + 4-(Phosphonooxy)-threonine <-> L-Glutamate + 2-Oxo-3-hydroxy-4-phosphobutanoate | cytosol | 2.6.1.52 | - | -
O-Phospho-4-hydroxy-L-threonine phospho-lyase (adding water) | H2O + 4-(Phosphonooxy)-threonine -> Phosphate + H+ + 4-Hydroxy-L-threonine | cytosol | 4.2.3.1 | - | -